Clusters of the STRING functional association network
Organism: Cryptococcus deneoformans JEC21

Mixed, incl. Sucrose transport, and Antiport: Q5KA07_CRYNJ, Q5KCN5_CRYNJ, Q5KE72_CRYNJ, Q5KFC6_CRYNJ, Q5KI33_CRYNJ, Q5KKK5_CRYNJ, Q5KN42_CRYNJ
Voltage-gated calcium channel activity, and GRAM domain: Q5KD54_CRYNJ, Q5KID8_CRYNJ, Q5KJC5_CRYNJ, Q5KL00_CRYNJ, Q5KNJ2_CRYNJ
Mostly uncharacterized, incl. Kelch motif, and Fermentation: CNG00870, Q5K738_CRYNJ, Q5KIB8_CRYNJ, Q5KIF1_CRYNJ, Q5KIF2_CRYNJ, Q5KIM8_CRYNJ, Q5KJG9_CRYNJ, Q5KKK9_CRYNJ, Q5KKP9_CRYNJ, Q5KKX3_CRYNJ, Q5KP88_CRYNJ
Mixed, incl. Fermentation, and P-type ATPase, subfamily V: Q5KIB8_CRYNJ, Q5KIF1_CRYNJ, Q5KIF2_CRYNJ, Q5KKP9_CRYNJ, Q5KKX3_CRYNJ
Mixed, incl. Kelch motif, and OTU-like cysteine protease: CNG00870, Q5K738_CRYNJ, Q5KIM8_CRYNJ, Q5KKK9_CRYNJ, Q5KP88_CRYNJ
Set1C/COMPASS complex: SET1, Q5KE46_CRYNJ, Q5KIX3_CRYNJ, Q5KKF8_CRYNJ, Q5KPZ4_CRYNJ
Oxysterol-binding protein, and Chloride transport: Q5K8N7_CRYNJ, Q5KGD8_CRYNJ, Q5KKG1_CRYNJ, Q5KNP2_CRYNJ, Q5KNZ5_CRYNJ
PQ-loop repeat: Q5KAN7_CRYNJ, Q5KKD4_CRYNJ, Q5KM13_CRYNJ, Q5KM83_CRYNJ, Q5KMB2_CRYNJ, Q5KPP2_CRYNJ
Mixed, incl. CSC1/OSCA1-like, 7TM region: Q5K752_CRYNJ, Q5K759_CRYNJ, Q5K8L6_CRYNJ, Q5KBJ6_CRYNJ, Q5KMP2_CRYNJ
Mixed, incl. RMND1/Sif2-Sif3/Mrx10, DUF155, and Damage-control phosphatase ARMT1: Q5K6S6_CRYNJ, Q5K717_CRYNJ, Q5K7B6_CRYNJ, Q5K7N7_CRYNJ, Q5KER8_CRYNJ, Q5KFA6_CRYNJ, Q5KJ14_CRYNJ, Q5KJA6_CRYNJ, Q5KKE0_CRYNJ, Q5KLV1_CRYNJ, Q5KPD8_CRYNJ, Q5KPN0_CRYNJ
Mixed, incl. R3H domain, and RMND1/Sif2-Sif3/Mrx10, DUF155: Q5K6S6_CRYNJ, Q5K7B6_CRYNJ, Q5KFA6_CRYNJ, Q5KJA6_CRYNJ, Q5KKE0_CRYNJ, Q5KPD8_CRYNJ
RMND1/Sif2-Sif3/Mrx10, DUF155, and Damage-control phosphatase ARMT1: Q5K717_CRYNJ, Q5K7N7_CRYNJ, Q5KER8_CRYNJ, Q5KJ14_CRYNJ, Q5KPN0_CRYNJ
Mixed, incl. HIT zinc finger, and Major facilitator superfamily: CNB02995, CND02475, Q5K7W6_CRYNJ, Q5K846_CRYNJ, Q5K894_CRYNJ, Q5K8A3_CRYNJ, Q5K9I0_CRYNJ, Q5KB42_CRYNJ, Q5KBN5_CRYNJ, Q5KBQ0_CRYNJ, Q5KBU0_CRYNJ, Q5KC90_CRYNJ, Q5KCA9_CRYNJ, Q5KD49_CRYNJ, Q5KDC3_CRYNJ, Q5KES1_CRYNJ, Q5KFH9_CRYNJ, Q5KFI2_CRYNJ, Q5KFP4_CRYNJ, PPN1, Q5KHB2_CRYNJ, Q5KID5_CRYNJ, Q5KIY4_CRYNJ, Q5KJE6_CRYNJ, Q5KJI9_CRYNJ, Q5KK53_CRYNJ, Q5KL09_CRYNJ, Q5KL40_CRYNJ, Q5KM22_CRYNJ, Q5KMM2_CRYNJ, Q5KP42_CRYNJ, Q5KPA5_CRYNJ, Q5KQ57_CRYNJ
Mixed, incl. HIT zinc finger, and Exopolyphosphatase activity: CNB02995, CND02475, Q5K846_CRYNJ, Q5K894_CRYNJ, Q5K9I0_CRYNJ, Q5KB42_CRYNJ, Q5KBN5_CRYNJ, Q5KBQ0_CRYNJ, Q5KBU0_CRYNJ, Q5KCA9_CRYNJ, Q5KFH9_CRYNJ, Q5KFP4_CRYNJ, PPN1, Q5KHB2_CRYNJ, Q5KID5_CRYNJ, Q5KK53_CRYNJ, Q5KL09_CRYNJ, Q5KM22_CRYNJ, Q5KP42_CRYNJ, Q5KPA5_CRYNJ
Mixed, incl. HIT zinc finger, and Tetracycline resistance protein TetA/multidrug resistance protein MdtG: CNB02995, CND02475, Q5K846_CRYNJ, Q5K9I0_CRYNJ, Q5KB42_CRYNJ, Q5KBQ0_CRYNJ, Q5KBU0_CRYNJ, Q5KCA9_CRYNJ, Q5KFH9_CRYNJ, Q5KFP4_CRYNJ, Q5KK53_CRYNJ, Q5KM22_CRYNJ, Q5KP42_CRYNJ, Q5KPA5_CRYNJ
Mixed, incl. Tetracycline resistance protein TetA/multidrug resistance protein MdtG, and SUZ domain: CNB02995, Q5K846_CRYNJ, Q5KB42_CRYNJ, Q5KBU0_CRYNJ, Q5KFP4_CRYNJ, Q5KM22_CRYNJ, Q5KP42_CRYNJ
Mixed, incl. HIT zinc finger, and GYF domain: CND02475, Q5K9I0_CRYNJ, Q5KBQ0_CRYNJ, Q5KCA9_CRYNJ, Q5KFH9_CRYNJ, Q5KK53_CRYNJ, Q5KPA5_CRYNJ
Mixed, incl. Exopolyphosphatase activity, and HD/PDEase domain: Q5K894_CRYNJ, Q5KBN5_CRYNJ, PPN1, Q5KHB2_CRYNJ, Q5KID5_CRYNJ, Q5KL09_CRYNJ
Mostly uncharacterized, incl. Thioester transport, and Nucleobase transport: Q5K8A3_CRYNJ, Q5KC90_CRYNJ, Q5KD49_CRYNJ, Q5KDC3_CRYNJ, Q5KES1_CRYNJ, Q5KFI2_CRYNJ, Q5KIY4_CRYNJ, Q5KJE6_CRYNJ, Q5KJI9_CRYNJ, Q5KL40_CRYNJ, Q5KMM2_CRYNJ, Q5KQ57_CRYNJ
Mixed, incl. Nucleobase transport, and Fungal trichothecene efflux pump (TRI12): Q5K8A3_CRYNJ, Q5KDC3_CRYNJ, Q5KES1_CRYNJ, Q5KJI9_CRYNJ, Q5KMM2_CRYNJ
Mixed, incl. Thioester transport, and Flavin containing amine oxidoreductase: Q5KC90_CRYNJ, Q5KD49_CRYNJ, Q5KFI2_CRYNJ, Q5KJE6_CRYNJ, Q5KL40_CRYNJ
Histone lysine methylation: DOT1, SET2, Q5KCG2_CRYNJ, Q5KDC4_CRYNJ, Q5KKA4_CRYNJ
Mixed, incl. Tubulin complex assembly, and Response to mechanical stimulus: Q5K802_CRYNJ, Q5K818_CRYNJ, Q5K8P8_CRYNJ, Q5K9V4_CRYNJ, Q5KA17_CRYNJ, Q5KCD7_CRYNJ, Q5KDY0_CRYNJ, Q5KEM3_CRYNJ, Q5KER1_CRYNJ, Q5KI32_CRYNJ, Q5KIN2_CRYNJ, Q5KJ06_CRYNJ, Q5KL90_CRYNJ, Q5KLS7_CRYNJ, Q5KLX2_CRYNJ, Q5KME4_CRYNJ, Q5KMW8_CRYNJ, Q5KNA7_CRYNJ, Q5KNL4_CRYNJ, Q5KNM3_CRYNJ, Q5KPA6_CRYNJ, Q5KPY1_CRYNJ
Mixed, incl. Tubulin complex assembly, and Response to mechanical stimulus: Q5K802_CRYNJ, Q5K818_CRYNJ, Q5K8P8_CRYNJ, Q5K9V4_CRYNJ, Q5KA17_CRYNJ, Q5KDY0_CRYNJ, Q5KEM3_CRYNJ, Q5KI32_CRYNJ, Q5KIN2_CRYNJ, Q5KJ06_CRYNJ, Q5KL90_CRYNJ, Q5KLX2_CRYNJ, Q5KME4_CRYNJ, Q5KMW8_CRYNJ, Q5KNA7_CRYNJ, Q5KNL4_CRYNJ, Q5KNM3_CRYNJ
Tubulin complex assembly, and YCII-related: Q5K818_CRYNJ, Q5K9V4_CRYNJ, Q5KEM3_CRYNJ, Q5KI32_CRYNJ, Q5KIN2_CRYNJ, Q5KLX2_CRYNJ, Q5KME4_CRYNJ, Q5KMW8_CRYNJ, Q5KNA7_CRYNJ, Q5KNL4_CRYNJ, Q5KNM3_CRYNJ
Tubulin complex assembly: Q5K818_CRYNJ, Q5K9V4_CRYNJ, Q5KI32_CRYNJ, Q5KME4_CRYNJ, Q5KMW8_CRYNJ, Q5KNM3_CRYNJ
Mixed, incl. 3-oxo-5-alpha-steroid 4-dehydrogenase , and LIM domain: Q5KCD7_CRYNJ, Q5KER1_CRYNJ, Q5KLS7_CRYNJ, Q5KPA6_CRYNJ, Q5KPY1_CRYNJ
Mixed, incl. Serine hydrolase activity, and Metalloaminopeptidase activity: CNA08265, OCT1, OCT2, Q5K721_CRYNJ, Q5K819_CRYNJ, Q5K8H1_CRYNJ, Q5K987_CRYNJ, Q5K9A0_CRYNJ, Q5K9J6_CRYNJ, Q5KAH7_CRYNJ, Q5KAT0_CRYNJ, Q5KAT4_CRYNJ, Q5KAV3_CRYNJ, Q5KB79_CRYNJ, Q5KC00_CRYNJ, Q5KCI3_CRYNJ, Q5KE18_CRYNJ, Q5KEH1_CRYNJ, Q5KFD8_CRYNJ, Q5KFY1_CRYNJ, Q5KFY9_CRYNJ, Q5KGV6_CRYNJ, Q5KH02_CRYNJ, Q5KIM4_CRYNJ, Q5KJQ8_CRYNJ, Q5KLK8_CRYNJ, Q5KLM2_CRYNJ, Q5KLS5_CRYNJ, Q5KLW9_CRYNJ, Q5KLZ8_CRYNJ, Q5KN38_CRYNJ, Q5KP76_CRYNJ
Mixed, incl. Peptidase S9, prolyl oligopeptidase, catalytic domain, and Metalloaminopeptidase activity: CNA08265, OCT1, OCT2, Q5K721_CRYNJ, Q5K8H1_CRYNJ, Q5K987_CRYNJ, Q5K9A0_CRYNJ, Q5K9J6_CRYNJ, Q5KAH7_CRYNJ, Q5KAT4_CRYNJ, Q5KAV3_CRYNJ, Q5KB79_CRYNJ, Q5KC00_CRYNJ, Q5KCI3_CRYNJ, Q5KE18_CRYNJ, Q5KGV6_CRYNJ, Q5KIM4_CRYNJ, Q5KJQ8_CRYNJ, Q5KLK8_CRYNJ, Q5KLM2_CRYNJ, Q5KLS5_CRYNJ
Mixed, incl. Peptidase S9, prolyl oligopeptidase, catalytic domain, and Metalloaminopeptidase activity: OCT2, Q5K721_CRYNJ, Q5K8H1_CRYNJ, Q5K987_CRYNJ, Q5K9A0_CRYNJ, Q5K9J6_CRYNJ, Q5KAH7_CRYNJ, Q5KAT4_CRYNJ, Q5KC00_CRYNJ, Q5KCI3_CRYNJ, Q5KGV6_CRYNJ, Q5KIM4_CRYNJ, Q5KJQ8_CRYNJ, Q5KLK8_CRYNJ, Q5KLM2_CRYNJ, Q5KLS5_CRYNJ
Metalloaminopeptidase activity, and Peptidase S9, prolyl oligopeptidase, catalytic domain: Q5K721_CRYNJ, Q5K8H1_CRYNJ, Q5K987_CRYNJ, Q5K9A0_CRYNJ, Q5K9J6_CRYNJ, Q5KAT4_CRYNJ, Q5KCI3_CRYNJ, Q5KGV6_CRYNJ, Q5KJQ8_CRYNJ, Q5KLK8_CRYNJ
Peptidase S9, prolyl oligopeptidase, catalytic domain, and Aminopeptidase: Q5K721_CRYNJ, Q5K987_CRYNJ, Q5KCI3_CRYNJ, Q5KJQ8_CRYNJ, Q5KLK8_CRYNJ
Creatinase/Aminopeptidase P/Spt16, N-terminal, and Peptidase S9A, N-terminal domain: Q5K8H1_CRYNJ, Q5K9A0_CRYNJ, Q5K9J6_CRYNJ, Q5KAT4_CRYNJ, Q5KGV6_CRYNJ
Mixed, incl. Smr domain, and Serine protease: Q5KAT0_CRYNJ, Q5KFD8_CRYNJ, Q5KFY1_CRYNJ, Q5KH02_CRYNJ, Q5KLZ8_CRYNJ, Q5KP76_CRYNJ
MHC class II antigen presentation, and Eukaryotic aspartyl protease: CNA04145, Q5K8J2_CRYNJ, Q5K998_CRYNJ, Q5K9E7_CRYNJ, Q5KA24_CRYNJ, Q5KAR9_CRYNJ, Q5KAV8_CRYNJ, Q5KBR4_CRYNJ, Q5KC31_CRYNJ, Q5KDG3_CRYNJ, Q5KEY5_CRYNJ, Q5KFP6_CRYNJ, Q5KFP9_CRYNJ, Q5KHB0_CRYNJ, Q5KHU5_CRYNJ, Q5KIC6_CRYNJ, Q5KIU5_CRYNJ, Q5KJ56_CRYNJ, Q5KK27_CRYNJ, Q5KKH1_CRYNJ, Q5KLM4_CRYNJ, Q5KLV7_CRYNJ, Q5KNH6_CRYNJ, Q5KNQ9_CRYNJ, Q5KPR8_CRYNJ
MHC class II antigen presentation, and Eukaryotic aspartyl protease: CNA04145, Q5K8J2_CRYNJ, Q5K998_CRYNJ, Q5K9E7_CRYNJ, Q5KA24_CRYNJ, Q5KAR9_CRYNJ, Q5KBR4_CRYNJ, Q5KDG3_CRYNJ, Q5KEY5_CRYNJ, Q5KFP6_CRYNJ, Q5KFP9_CRYNJ, Q5KHB0_CRYNJ, Q5KHU5_CRYNJ, Q5KIU5_CRYNJ, Q5KJ56_CRYNJ, Q5KK27_CRYNJ, Q5KLM4_CRYNJ, Q5KNH6_CRYNJ, Q5KNQ9_CRYNJ
Aspartic peptidase A1 family, and Serine carboxypeptidase: CNA04145, Q5K8J2_CRYNJ, Q5K9E7_CRYNJ, Q5KA24_CRYNJ, Q5KAR9_CRYNJ, Q5KEY5_CRYNJ, Q5KFP6_CRYNJ, Q5KFP9_CRYNJ, Q5KHB0_CRYNJ, Q5KHU5_CRYNJ, Q5KK27_CRYNJ, Q5KLM4_CRYNJ, Q5KNQ9_CRYNJ
Serine carboxypeptidase, and Aspartic peptidase, active site: Q5K8J2_CRYNJ, Q5K9E7_CRYNJ, Q5KA24_CRYNJ, Q5KEY5_CRYNJ, Q5KFP9_CRYNJ, Q5KNQ9_CRYNJ
Pepsin-like domain, and Transmembrane amino acid transporter protein: CNA04145, Q5KAR9_CRYNJ, Q5KFP6_CRYNJ, Q5KK27_CRYNJ, Q5KLM4_CRYNJ
Eukaryotic aspartyl protease, and Serine carboxypeptidases, histidine active site: Q5K998_CRYNJ, Q5KBR4_CRYNJ, Q5KIU5_CRYNJ, Q5KJ56_CRYNJ, Q5KNH6_CRYNJ
